Transport in Prochlorococcus marinus str MIT 9313 MIT9313
Subsystem of EMBL GEMs Prochlorococcus marinus str MIT 9313 MIT9313, a genome-scale metabolic model of Prochlorococcus marinus str MIT 9313 MIT9313. It holds 34 reactions and 10 genes.
The model file names no subsystems; reactions are grouped by the subsystem or pathway that their identifiers have in BiGG, VMH, KEGG or MetaCyc, so a group may be only a fragment of its pathway.

reaction | equation | compartment | EC | gene rule | PMID
ASNt2r: L asparagine reversible transport via proton symport | L-Asparagine [extracellular space] + H+ [extracellular space] ⇌ L-Asparagine [cytosol] + H+ [cytosol] | several | - | - | -
ASPt2r: L aspartate reversible transport via proton symport | L-Aspartate [extracellular space] + H+ [extracellular space] ⇌ L-Aspartate [cytosol] + H+ [cytosol] | several | - | WP_011130287.1 | -
CITRt2r: Citrulline reversible transport via proton symport | H+ [extracellular space] + L-Citrulline [extracellular space] ⇌ L-Citrulline [cytosol] + H+ [cytosol] | several | - | - | -
CITt12: Citrate transport in via Ni complex | Citrate [extracellular space] + H+ [extracellular space] + Nickel [extracellular space] → Citrate [cytosol] + H+ [cytosol] + Nickel [cytosol] | several | - | - | -
COAt | CoA [extracellular space] ⇌ CoA [cytosol] | several | - | - | -
DALAt2r: D-alanine transport via proton symport | D-Alanine [extracellular space] + H+ [extracellular space] ⇌ D-Alanine [cytosol] + H+ [cytosol] | several | - | WP_011129572.1 | -
DDCAt2pp: Dodecanoate transport via proton symport | Dodecanoate (n-C12:0) [periplasm] + H+ [periplasm] → Dodecanoate (n-C12:0) [cytosol] + H+ [cytosol] | several | - | - | -
DSERt2: D-serine transport via proton symport | H+ [extracellular space] + D-Serine [extracellular space] ⇌ H+ [cytosol] + D-Serine [cytosol] | several | - | WP_011129572.1 | -
G6Pt6_2: Glucose-6-phosphate transport via phosphate antiport | 2 Phosphate [cytosol] + D-Glucose 6-phosphate [extracellular space] → D-Glucose 6-phosphate [cytosol] + 2 Phosphate [extracellular space] | several | - | - | -
GALURt2r: D-galacturonate transport via proton symport, reversible | D-Galacturonate [extracellular space] + H+ [extracellular space] ⇌ D-Galacturonate [cytosol] + H+ [cytosol] | several | - | WP_011131240.1 | -
GLCURt2r: D-glucuronate transport via proton symport, reversible | D-Glucuronate [extracellular space] + H+ [extracellular space] ⇌ D-Glucuronate [cytosol] + H+ [cytosol] | several | - | WP_011131240.1 | -
GLUt2r: L glutamate transport via proton symport  reversible | L-Glutamate [extracellular space] + H+ [extracellular space] ⇌ L-Glutamate [cytosol] + H+ [cytosol] | several | - | WP_011130287.1 | -
GLYBt2r: Glycine betaine transport via proton symport, reversible | Glycine betaine [extracellular space] + H+ [extracellular space] ⇌ Glycine betaine [cytosol] + H+ [cytosol] | several | - | - | -
GLYC3Pt6: Glycerol-3-phosphate : phosphate antiporter | Phosphate [cytosol] + Glycerol 3-phosphate [extracellular space] → Glycerol 3-phosphate [cytosol] + Phosphate [extracellular space] | several | - | - | -
HDCAt2pp: Hexadecanoate transport via proton symport | H+ [periplasm] + Hexadecanoate (n-C16:0) [periplasm] → H+ [cytosol] + Hexadecanoate (n-C16:0) [cytosol] | several | - | WP_011131055.1 | -
HPACt2r: Ydroxyphenylacetate transport in via proton symporter | H+ [extracellular space] + 4-Hydroxyphenylacetate [extracellular space] ⇌ H+ [cytosol] + 4-Hydroxyphenylacetate [cytosol] | several | - | - | -
ID3ACALDt: Indoleacetaldehyde transport  extracellular | Indole 3 acetaldehyde [cytosol] ⇌ Indole 3 acetaldehyde [extracellular space] | several | - | - | -
Kt1: Potassium transport via uniport (facilitated diffusion) | Potassium [extracellular space] → Potassium [cytosol] | several | - | WP_011129596.1 | -
MALTabc: Maltose transport via ABC system | ATP [cytosol] + H2O [cytosol] + Maltose [extracellular space] → ADP [cytosol] + H+ [cytosol] + Maltose [cytosol] + Phosphate [cytosol] | several | 3.6.3.19 | - | -
MALTTRabc: Maltotriose transport via ABC system | ATP [cytosol] + H2O [cytosol] + Maltotriose [extracellular space] → ADP [cytosol] + H+ [cytosol] + Maltotriose [cytosol] + Phosphate [cytosol] | several | 3.6.3 | - | -
MAN6Pt6: MAN6P transport inout via proton symport | H+ [extracellular space] + D-Mannose 6-phosphate [extracellular space] ⇌ H+ [cytosol] + D-Mannose 6-phosphate [cytosol] | several | - | - | -
MNabc: Manganese transport via ABC system | ATP [cytosol] + H2O [cytosol] + Mn2+ [extracellular space] → ADP [cytosol] + H+ [cytosol] + Mn2+ [cytosol] + Phosphate [cytosol] | several | 3.6.3.35 | WP_011130037.1 and WP_011131565.1 | -
NH4tpp_1: Ammonia ireversible transport (periplasm) | H+ [periplasm] + Ammonium [periplasm] → H+ [cytosol] + Ammonium [cytosol] | several | - | WP_011131220.1 | -
OAO5t3pp: O-antigen unit (O5) translocase | H+ [periplasm] + Undecaprenyl diphosphate galactose-rhamnose-mannose-abequose-acetyl [cytosol] → H+ [cytosol] + Undecaprenyl diphosphate galactose-rhamnose-mannose-abequose-acetyl [periplasm] | several | - | - | -
OAO5t3ex: O-antigen unit (O5) translocase | Undecaprenyl diphosphate galactose-rhamnose-mannose-abequose-acetyl [periplasm] → Undecaprenyl diphosphate galactose-rhamnose-mannose-abequose-acetyl [extracellular space] | several | - | - | -
OCDCAt2pp: Octadecanoate transport via proton symport | H+ [periplasm] + Octadecanoate (n-C18:0) [periplasm] → H+ [cytosol] + Octadecanoate (n-C18:0) [cytosol] | several | - | - | -
OCDCEAt2pp: Octadecenoate transport via proton symport | H+ [periplasm] + Octadecenoate (n-C18:1) [periplasm] → H+ [cytosol] + Octadecenoate (n-C18:1) [cytosol] | several | - | - | -
PIabc: Phosphate transport via ABC system | ATP [cytosol] + H2O [cytosol] + Phosphate [extracellular space] → ADP [cytosol] + H+ [cytosol] + 2 Phosphate [cytosol] | several | 3.6.3.27 | WP_011130078.1 | -
RIBabc: D-ribose transport via ABC system | ATP [cytosol] + H2O [cytosol] + D-Ribose [extracellular space] → ADP [cytosol] + H+ [cytosol] + Phosphate [cytosol] + D-Ribose [cytosol] | several | 3.6.3.17 | - | -
SO4t2: Sulfate transport in via proton symport | H+ [extracellular space] + Sulfate [extracellular space] → H+ [cytosol] + Sulfate [cytosol] | several | - | WP_011130277.1 | -
St: Sulfur diffusion | Sulfur [extracellular space] ⇌ Sulfur [cytosol] | several | - | none (spontaneous) | -
THMt6: Thymine transport inout via proton symport | H+ [extracellular space] + Thymine [extracellular space] ⇌ H+ [cytosol] + Thymine [cytosol] | several | - | - | -
TTDCAt2pp: Tetradecanoate transport via proton symport | H+ [periplasm] + Tetradecanoate (n-C14:0) [periplasm] → H+ [cytosol] + Tetradecanoate (n-C14:0) [cytosol] | several | - | - | -
ZNabc: Zinc transport via ABC system | ATP [cytosol] + H2O [cytosol] + Zinc [extracellular space] → ADP [cytosol] + H+ [cytosol] + Phosphate [cytosol] + Zinc [cytosol] | several | 3.6.3.5 | WP_011130037.1 and WP_011131565.1 | -

Genes: WP_011130287.1, WP_011129572.1, WP_011131240.1, WP_011131055.1, WP_011129596.1, WP_011130037.1, WP_011131565.1, WP_011131220.1, WP_011130078.1, WP_011130277.1